ORC6: predicted functional interactions
Reactome functional interaction network. Organism: Homo sapiens.

ORC6 has a predicted functional interaction (classifier score) with BLM (0.94), CHAF1A (0.90), CHAF1B (0.91), DSCC1 (0.88), DTL (0.92), FEN1 (0.92), GINS1 (0.95), GINS2 (0.94), KIF18A (0.88), PCLAF (0.91), POLQ (0.91), RFC3 (0.92), RFC4 (0.92), RFC5 (0.91).